# beta-Lactam resistance - Aspergillus fumigatus
KEGG pathway afm01501
Organism: Aspergillus fumigatus (Eukaryotes > Fungi > Ascomycetes > Eurotiomycetes)
Projected from a reference pathway through KEGG orthologs, so not all of it need apply to this organism.
Class: Human Diseases > Drug resistance: antimicrobial

Genes
  AFUA_3G11780: beta-N-acetylglucosaminidase [K01207; EC 3.2.1.52]
  AFUA_8G04060: beta-N-acetylglucosaminidase [K01207; EC 3.2.1.52]
